ABC transporters - Lacticaseibacillus paracasei BL23
KEGG pathway lcb02010
Organism: Lacticaseibacillus paracasei BL23 (Prokaryotes > Bacteria > Bacilli > Lacticaseibacillus)
Genes are placed on KEGG's reference pathway by orthology. The organism may not use every step.
Class: Environmental Information Processing > Membrane transport

[Interactions and regulation (reference wiring, genes placed by orthology)]
* Orthophosphate is linked to the complex of pstB1/pstB2 + ptsA + pstC + pstS/pstF (relation type not given).
* L-Glutamine is linked to the complex of glnQ1 + glnP (relation type not given).
* Orthophosphoric monoester is linked to the complex of phnC + phnB/phnE + phnD (relation type not given).
* Alkanesulfonate is linked to the complex of ssuB + ssuC + LCABL_26190 [ssuA] (relation type not given).
* L-Aspartate/L-Glutamate/L-Glutamine is linked to the complex of glnH1 + glnP/glnM + glnQ (relation type not given).
* Spermidine/Putrescine is linked to the complex of potA + potB + potC + potD (relation type not given).
* L-Cystine is linked to the complex of LCABL_06640 [tcyB] + cnb (relation type not given).
* L-Cystine is linked to the complex of yxeO + CAC0878 + tcyL + atmA (relation type not given).
* Bacitracin is linked to the complex of LCABL_19590 [bceA] + yvcS (relation type not given).
* L-Arginine/L-Lysine/L-Histidine is linked to the complex of glnPH2/arpJ + glnQ3 (relation type not given).
* Maltose/Maltodextrin is linked to msmK2/malK (relation type not given).
* Betaine/Choline/L-Proline is linked to the complex of gbuA + gbuB + gbuC (relation type not given).
* Betaine/Choline/L-Proline is linked to the complex of opuA/choQ + choS/opuD/opuCb + opuCc/choS (relation type not given).
* Galactose oligosaccharide/Cyclomaltodextrin/Maltodextrin is linked to the complex of msmK2/malK + malG + malF + malE (relation type not given).
* L-Lysine is linked to the complex of LCABL_30410 [lysY] + glnP (relation type not given).
* L-Valine/L-Leucine/L-Isoleucine is linked to the complex of livF + livD + livC + livB + livA (relation type not given).
* Bacitracin is linked to the complex of LCABL_16410 [braD] + LCABL_16400 [braE] (relation type not given).
* Melibiose/Raffinose/Isomaltotriose is linked to msmK2/malK (relation type not given).
* Mannitol/D-Sorbitol is linked to msmK2/malK (relation type not given).
* D-Methionine is linked to the complex of metN + ydcC + plpB/LCABL_04860 [metQ] (relation type not given).
* Sucrose/Maltose/alpha,alpha-Trehalose is linked to msmK2/malK (relation type not given).
* Oligopeptide is linked to the complex of oppF + oppD + oppC + oppB + oppA (relation type not given).
* Cellobiose is linked to msmK2/malK (relation type not given).
* alpha-1,5-L-Arabinobiose/alpha-1,5-L-Arabinotriose/alpha-1,5-L-Arabinotetraose is linked to msmK2/malK (relation type not given).
* Chitobiose is linked to msmK2/malK (relation type not given).
* Manganese is linked to the complex of mtsA + mtsB + mtsC (relation type not given).
* D-Glucose/D-Mannose is linked to msmK2/malK (relation type not given).
* AI-2/D-Ribose/D-Xylose is linked to the complex of rbsA + rbsC + rbsB (relation type not given).
* Biotin is linked to bioY (relation type not given).
* Biotin is linked to the complex of sdcBB/cbiQ/LCABL_03120 [ecfT] + cbiO2 + bioY + cbiO1 (relation type not given).
* sn-Glycerol 3-phosphate is linked to the complex of LCABL_29660 [ugpC] + LCABL_29640 [ugpE] + LCABL_29650 [ugpA] + LCABL_29630 [ugpB] (relation type not given).

[Genes]
* LCABL_26190: Aliphatic sulfonates family ABC transporter, periplsmic ligand-binding protein precursor [K15553]
* ssuC (LCABL_26230): ABC-type transporter membrane permease component [K15554]
* ssuB (LCABL_26220): ABC-type aliphatic sulfonate transport system, ATP-binding component [K15555; EC 7.6.2.14]
* potD (LCABL_11740): Spermidine/putrescine ABC transporter, substrate binding protein [K11069]
* potC (LCABL_11730): Spermidine/putrescine ABC transporter, permease protein [K11070]
* potB (LCABL_11720): Spermidine/putrescine ABC transporter, permease protein [K11071]
* potA (LCABL_11710): Spermidine/putrescine import ATP-binding protein potA [K11072; EC 7.6.2.11]
* gbuC (LCABL_23250): GbuC protein [K02002]
* gbuB (LCABL_23260): Putative glycine betaine membrane transport protein GbuB (GbuB protein) [K02001]
* gbuA (LCABL_23270): GbuA protein [K02000; EC 7.6.2.9]
* opuCc (LCABL_00640): Putative ABC transporter; osmoprotectant-binding protein, glycine betaine/carnitine/choline ABC transporter [K05845]
* choS (LCABL_27970): Glycine betaine/carnitine/choline ABC transporter, substrate binding and permease protein [K05845, K05846]
* opuD (LCABL_00630): Glycine betaine/carnitine/choline ABC transporter, ATP-binding protein [K05846]
* opuCb (LCABL_00650): Putative osmoprotectant ABC transporter; permease protein [K05846]
* opuA (LCABL_00660): Glycine betaine/carnitine/choline ABC transporter, ATP-binding protein [K05847; EC 7.6.2.9]
* choQ (LCABL_27960): Glycine betaine/carnitine/choline ABC transporter, ATP-binding protein [K05847; EC 7.6.2.9]
* msmK2 (LCABL_11460): Multiple sugar ABC transporter, ATP-binding protein [K10112; EC 7.5.2.-]
* malK (LCABL_11570): ABC-type sugar transport system, ATPase [K10112; EC 7.5.2.-]
* malE (LCABL_11480): Maltose ABC transporter substrate binding protein [K15770]
* malF (LCABL_11490): Maltose transport system permease protein malF [K15771]
* malG (LCABL_11500): Maltose ABC transporter, permease component [K15772]
* rbsB (LCABL_03250): RbsB (Ribose ABC transporter) (Ribose-binding protein) [K10439]
* rbsC (LCABL_03240): Ribose ABC transporter [K10440]
* rbsA (LCABL_03230): Ribose import ATP-binding protein rbsA [K10441; EC 7.5.2.7]
* rbsD (LCABL_03220): Ribose permease RbsD [K06726; EC 5.4.99.62]
* LCABL_29630: Extracellular solute-binding protein, family 1 precursor [K05813]
* LCABL_29650: Binding-protein-dependent transport systems inner membrane component [K05814]
* LCABL_29640: Binding-protein-dependent transport systems inner membrane component [K05815]
* LCABL_29660: ABC transporter related [K05816; EC 7.6.2.10]
* pstS (LCABL_10500): Phosphate ABC transporter, substrate-binding lipoprotein [K02040]
* pstF (LCABL_15130): Phosphate ABC transporter, substrate binding protein [K02040]
* pstC (LCABL_10510): Phosphate ABC transporter, membrane-spanning subunit [K02037]
* ptsA (LCABL_10520): Phosphate ABC transporter, membrane-spanning subunit [K02038]
* pstB1 (LCABL_10530): Phosphate import ATP-binding protein pstB 1 (Phosphate-transporting ATPase 1) (ABC phosphate transporter 1) [K02036; EC 7.3.2.1]
* pstB2 (LCABL_10540): Phosphate import ATP-binding protein pstB 2 (Phosphate-transporting ATPase 2) (ABC phosphate transporter 2) [K02036; EC 7.3.2.1]
* phnD (LCABL_26140): Phosphonate ABC transporter, substrate binding protein [K02044]
* phnB (LCABL_26160): Phosphonate ABC transporter, permease protein [K02042]
* phnE (LCABL_26170): Phosphonate ABC transporter, permease protein [K02042]
* phnC (LCABL_26150): Phosphonates import ATP-binding protein phnC [K02041; EC 7.3.2.2]
* glnP (LCABL_30530): Glutamine-binding protein / Glutamine transport system permease protein [K10036, K10037]
* glnP (LCABL_30540): Glutamine-binding protein / Glutamine transport system permease protein [K10036, K10037]
* glnQ1 (LCABL_30520): Glutamine ABC transporter, ATP-binding protein [K10038; EC 7.4.2.1]
* glnH1 (LCABL_21880): Glutamine ABC transporter, substrate binding protein [K10039]
* glnP (LCABL_21860): Glutamine transport system permease protein [K10040]
* glnM (LCABL_21870): Glutamine ABC transporter permease [K10040]
* glnQ (LCABL_21890): Glutamine transport ATP-binding protein [K10041; EC 7.4.2.1]
* cnb (LCABL_06630): Collagen binding protein [K02424]
* LCABL_06640: ABC-type amino acid transport system, permease component [K10009]
* atmA (LCABL_04550): AtmA (Putative amino acid binding protein) [K16957]
* tcyL (LCABL_04570): L-cystine transport system permease protein tcyL [K16958]
* CAC0878 (LCABL_04560): Putative amino acid ABC transporter, permease protein [K16959]
* yxeO (LCABL_04540): Probable amino-acid import ATP-binding protein yxeO [K16960; EC 7.4.2.1]
* glnPH2 (LCABL_15650): Glutamine ABC transporter, substrate binding and permease protein [K17077, K23059]
* arpJ (LCABL_30150): ArpJ protein [K17077, K23059]
* glnQ3 (LCABL_15660): Glutamine ABC transporter, ATP-binding protein [K23060; EC 7.4.2.1]
* glnP (LCABL_30400): Amino acid ABC transporter, amino acid-binding protein/permease protein [K17073]
* LCABL_30410: ABC transporter related [K17076]
* livA (LCABL_02650): Branched-chain amino acid ABC transporter, substrate binding protein [K01999]
* livB (LCABL_02660): Branched-chain amino acid ABC transporter, permease protein [K01997]
* livC (LCABL_02670): Branched-chain amino acid ABC transporter, permease protein [K01998]
* livD (LCABL_02680): Branched-chain amino acid ABC transporter, ATP-binding protein [K01995]
* livF (LCABL_02690): Putative branched chain amino acid ABC transporter, ATP-binding protein [K01996]
* LCABL_04860: NLPA lipoprotein precursor [K02073]
* plpB (LCABL_13980): Outer membrane lipoprotein [K02073]
* plpB (LCABL_13990): Outer membrane lipoprotein [K02073]
* ydcC (LCABL_14010): Amino acid ABC trasporter permease protein [K02072]
* metN (LCABL_14000): Methionine import ATP-binding protein metN [K02071]
* oppA (LCABL_01690): Oligopeptide ABC transporter, substrate-binding lipoprotein [K15580]
* oppA (LCABL_03070): Oligopeptide ABC transporter substrate binding protein [K15580]
* oppA (LCABL_14260): Oligopeptide ABC transporter, substrate-binding lipoprotein [K15580]
* oppA (LCABL_21130): ABC transporter, oligopeptide-binding protein precursor (Oligopeptide/dipeptide ABC transporter, oligopeptide/dipeptide-binding protein) [K15580]
* oppA (LCABL_21470): Oligopeptide ABC transporter, substrate binding protein [K15580]
* oppA (LCABL_22460): Oligopeptide ABC transporter, substrate-binding lipoprotein [K15580]
* oppA (LCABL_30030): Oligopeptide ABC transporter, substrate-binding lipoprotein [K15580]
* oppB (LCABL_21120): Oligopeptide ABC transporter, permease protein precursor (Oligopeptide/dipeptide ABC transporter, permease protein) [K15581]
* oppB (LCABL_22450): Oligopeptide ABC transporter, membrane-spanning subunit [K15581]
* oppC (LCABL_21110): Oligopeptide ABC transporter, permease component [K15582]
* oppC (LCABL_22440): Oligopeptide ABC transporter, membrane-spanning subunit [K15582]
* oppD (LCABL_21090): ATP binding protein [K15583]
* oppD (LCABL_22430): Oligopeptide ABC transporter, ATP-binding subunit [K15583]
* oppF (LCABL_21080): Oligopeptide transport ATP-binding protein oppF [K10823]
* oppF (LCABL_22420): Oligopeptide ABC transporter, ATP-binding subunit [K10823]
* mtsC (LCABL_25920): Substrate binding protein [K19975]
* mtsB (LCABL_25930): Hydrophobic membrane protein [K19976]
* mtsA (LCABL_25940): Putative ATP binding protein [K19973; EC 7.2.2.5]
* bioY (LCABL_24010): Putative biotin synthase [K03523]
* LCABL_03120: ABC-type cobalt transport system, permease component CbiQ related transporter [K16785]
* sdcBB (LCABL_04370): SdcBB (Putative uncharacterized protein) [K16785]
* cbiQ (LCABL_26400): Cobalt transport permease protein [K16785]
* cbiO2 (LCABL_26420): Cobalt import ATP-binding protein cbiO 2 [K16786; EC 7.-.-.-]
* cbiO1 (LCABL_26410): Cobalt import ATP-binding protein cbiO 1 [K16787; EC 7.-.-.-]
* LCABL_07070: ABC-type multidrug transport system, permease component [K11051]
* ccmA (LCABL_07080): CcmA [K11050]
* yvcS (LCABL_19580): Putative uncharacterized protein yvcS (YvcS protein) [K11632]
* LCABL_19590: ABC transporter related [K11631]
* LCABL_16400: Putative uncharacterized protein [K19084]
* LCABL_16410: ABC transporter related [K19083]
* ftsX (LCABL_10460): Cell-division associated ABC transporter, membrane FtsX subunit [K09811]
* ftsE (LCABL_10450): Cell-division associated ABC transporter, ATP binding FtsE subunit [K09812]
* LCABL_24240: Putative uncharacterized protein [K16919]
* LCABL_24250: ABC-type multidrug transport system, ATPase component [K16921]
* ynaD (LCABL_18060): ABC transporter ABC binding and permease protein [K18889]
* mdlB (LCABL_18050): ABC-type multidrug/protein/lipid transport system, ATPase component [K18890]
* horA_homolog (LCABL_23130): Multidrug transporter HorA homolog [K18104; EC 7.6.2.2]
* LCABL_06850: ABC-type multidrug transport system, ATPase and permease component [K18891]
* LCABL_06860: ABC-type multidrug transport system, ATPase and permease component [K18892]
* LCABL_04810: ABC transporter, transmembrane region:ABC transporter related [K18887]
* ycfI (LCABL_13700): ABC transporter, ATP binding protein [K18887]
* LCABL_13710: ABC-type multidrug transport system, ATPase and permease component [K18888]
* comA (LCABL_25580): Transport/processing ATP-binding protein comA [K20344]
* cydD (LCABL_23830): Cytochrome D ABC transporter, ATP-binding and permease protein [K16012]
* cydC (LCABL_23840): Cytochrome D ABC transporter, ATP-binding and permease protein [K16013]
* lsa (LCABL_06990): Lsa [K19350]
